L-lysine biosynthesis via DAP pathway in Ampelomyces quisqualis

Class: Amino-acid biosynthesis. Proteins placed by automatic annotation (unreviewed entries).

Sub-pathway: (S)-tetrahydrodipicolinate from L-aspartate
Step 2 of 4: aspartate-semialdehyde dehydrogenase (EC 1.2.1.11). Genes: BDU57DRAFT_502335 (A0A6A5QDF2)
  L-aspartate 4-semialdehyde + phosphate + NADP(+) = 4-phospho-L-aspartate + NADPH + H(+) [RHEA:24284]
